A KEGG organism pathway
Organism: Methanocaldococcus vulcanius (Prokaryotes > Archaea > Methanobacteriota > Methanocaldococcus)
Derived from the reference map by orthology, which does not show that the pathway is active here.

Reaction sequence 1
1) Pimeloyl-[acyl-carrier protein] => 8-Amino-7-oxononanoate. Pimeloyl-[acyl-carrier protein] + L-Alanine <=> 8-Amino-7-oxononanoate + Acyl-carrier protein + CO2 (R10124, EC 2.3.1.47). Catalysed by 8-amino-7-oxononanoate synthase: Metvu_0265.
2) New starting compound: Pimeloyl-CoA => 8-Amino-7-oxononanoate. Pimeloyl-CoA + L-Alanine <=> 8-Amino-7-oxononanoate + CoA + CO2 (R03210, EC 2.3.1.47). Catalysed by 8-amino-7-oxononanoate synthase: Metvu_0265.
3) 8-Amino-7-oxononanoate => 7,8-Diaminononanoate. S-Adenosyl-L-methionine + 8-Amino-7-oxononanoate <=> S-Adenosyl-4-methylthio-2-oxobutanoate + 7,8-Diaminononanoate (R03231, EC 2.6.1.62). Catalysed by adenosylmethionine---8-amino-7-oxononanoate aminotransferase: Metvu_0858.
4) 7,8-Diaminononanoate => Dethiobiotin. ATP + 7,8-Diaminononanoate + CO2 <=> ADP + Orthophosphate + Dethiobiotin (R03182, EC 6.3.3.3). Catalysed by dethiobiotin synthetase: Metvu_1325.
5) Dethiobiotin => Biotin. Dethiobiotin + Sulfur donor + 2 S-Adenosyl-L-methionine + 2 e- + 2 H+ <=> Biotin + 2 L-Methionine + 2 5'-Deoxyadenosine (R01078, EC 2.8.1.6). Catalysed by biotin synthase: Metvu_0026, Metvu_0267.

Further reactions
  Pimelate => Pimeloyl-CoA. ATP + Pimelate + CoA <=> AMP + Diphosphate + Pimeloyl-CoA (R03209, EC 6.2.1.14). Catalysed by 6-carboxyhexanoate--CoA ligase: Metvu_0266.
  8-Amino-7-(carboxyamino)nonanoate => Dethiobiotin. 8-Amino-7-(carboxyamino)nonanoate + ATP <=> Dethiobiotin + ADP + Orthophosphate (R12934, EC 6.3.3.3). Catalysed by dethiobiotin synthetase: Metvu_1325.
  Biotin => Biotinyl-5'-AMP. ATP + Biotin <=> Diphosphate + Biotinyl-5'-AMP (R01074, EC 6.3.4.15). Catalysed by BirA family transcriptional regulator, biotin operon repressor / biotin---[acetyl-CoA-carboxylase] ligase: Metvu_0012.
  Biotinyl-5'-AMP => Holo-[carboxylase]. Biotinyl-5'-AMP + Apo-[carboxylase] <=> AMP + Holo-[carboxylase] (R05145, EC 6.3.4.15). Catalysed by BirA family transcriptional regulator, biotin operon repressor / biotin---[acetyl-CoA-carboxylase] ligase: Metvu_0012.

This pathway is Biotin metabolism - Methanocaldococcus vulcanius.
KEGG pathway mvu00780
Class: Metabolism > Metabolism of cofactors and vitamins

Modules complete in this genome
  Biotin biosynthesis, pimeloyl-ACP/CoA => biotin (M00123)
  Biotin biosynthesis, BioW pathway, pimelate => pimeloyl-CoA => biotin (M00577)
